Methylglyoxal degradation in Granulosicoccus antarcticus IMCC3135

Class: Secondary metabolite metabolism. Proteins placed by automatic annotation (unreviewed entries).

Sub-pathway: (R)-lactate from methylglyoxal
Step 2 of 2: hydroxyacylglutathione hydrolase (EC 3.1.2.6). Genes: gloB_4 (IMCC3135_28960, A0A2Z2NX81)
  an S-(2-hydroxyacyl)glutathione + H2O = a 2-hydroxy carboxylate + glutathione + H(+) [RHEA:21864]
